Pathway: Selenocompound metabolism - Ottowia sp. oral taxon 894
KEGG pathway oto00450
Organism: Ottowia sp. oral taxon 894 (Prokaryotes > Bacteria > Betaproteobacteria > Ottowia)
The steps and any description are KEGG's general ones. This genome's genes are matched to them by orthology.
Class: Metabolism > Metabolism of other amino acids

Reactions:
* Selenate => Adenylyl selenate. ATP + Selenate <=> Diphosphate + Adenylyl selenate (R04929, EC 2.7.7.4). Catalysed by sulfate adenylyltransferase subunit 1: ADJ79_03375; sulfate adenylyltransferase subunit 2: ADJ79_03370.
* L-Selenocystathionine => Selenohomocysteine. L-Selenocystathionine + H2O <=> Selenohomocysteine + Ammonia + Pyruvate (R04941, EC 4.4.1.13). Catalysed by cysteine-S-conjugate beta-lyase: ADJ79_09480.
* Selenohomocysteine => L-Selenomethionine. Selenohomocysteine + 5-Methyltetrahydropteroyltri-L-glutamate <=> L-Selenomethionine + Tetrahydropteroyltri-L-glutamate (R09365, EC 2.1.1.13). Catalysed by 5-methyltetrahydrofolate--homocysteine methyltransferase: ADJ79_03170, ADJ79_05755.
* L-Selenomethionine => Selenomethionyl-tRNA(Met). ATP + L-Selenomethionine + tRNA(Met) <=> AMP + Diphosphate + Selenomethionyl-tRNA(Met) (R04773, EC 6.1.1.10). Catalysed by methionyl-tRNA synthetase: ADJ79_06090.
* Selenite => Hydrogen selenide. Hydrogen selenide + 3 NADP+ + 3 H2O <=> Selenite + 3 NADPH + 5 H+ (R03596, EC 1.8.1.9). Catalysed by thioredoxin reductase (NADPH): ADJ79_01355, ADJ79_10205.
* Methylselenic acid => Methaneselenol. 2 NADPH + 2 H+ + Methylselenic acid <=> 2 NADP+ + 2 H2O + Methaneselenol (R09372, EC 1.8.1.9). Catalysed by thioredoxin reductase (NADPH): ADJ79_01355, ADJ79_10205.
